# Sphingolipid metabolism - Paraburkholderia tropica
KEGG pathway ptro00600
Organism: Paraburkholderia tropica (Prokaryotes > Bacteria > Betaproteobacteria > Paraburkholderia)
Derived from the reference map by orthology, which does not show that the pathway is active here.
Class: Metabolism > Lipid metabolism

## Reactions
* N-Acylsphingosine => Glucosylceramide. UDP-glucose + N-Acylsphingosine <=> UDP + Glucosylceramide (R01497, EC 2.4.1.80). Catalysed by ceramide glucosyltransferase: G5S35_09075, G5S35_24735.
* Sulfatide => Galactosylceramide. Sulfatide + H2O <=> Galactosylceramide + Sulfate (R04856, EC 3.1.6.1). Catalysed by arylsulfatase: G5S35_33305.

## Compounds on the reference map, across all species
L-Serine; Palmitoyl-CoA; N-Acylsphingosine; Sphingosine; Ethanolamine phosphate; Sphingomyelin; Sphinganine; Sphinganine 1-phosphate; Glucosylceramide; Lactosylceramide; Psychosine; Galactosylceramide; 3-Dehydrosphinganine; Ceramide 1-phosphate; D-Glucosylsphingosine; Globoside; Lactosylceramide sulfate; Sphingosyl-phosphocholine; GM3; alpha-D-Galactosyl-(1->4)-beta-D-galactosyl-(1->4)-beta-D-glucosyl-(1<->1)-ceramide; N-Acetyl-D-galactosaminyl-(N-acetylneuraminyl)-D-galactosyl-D-glucosylceramide; D-Galactosyl-N-acetyl-D-galactosaminyl-(N-acetylneuraminyl)-D-galactosyl-D-glucosylceramide; Ceramide 2-aminoethylphosphonate; Ceramide phosphoethanolamine; Sphingosine 1-phosphate; Sulfatide; Digalactosylceramide; Digalactosylceramide sulfate; GM4; GA2; GA1; Dihydroceramide; Phytosphingosine; Phytoceramide; Gangliotriaosylceramide-II3 sulfate

## Related pathways
* Glycine, serine and threonine metabolism
